Organism: Lysobacter concretionis Ko07 = DSM 16239. Proteins placed by automatic annotation (unreviewed entries).

Sub-pathway: 3-deoxy-D-manno-octulosonate from D-ribulose 5-phosphate
Step 2 of 3: 3-deoxy-8-phosphooctulonate synthase (EC 2.5.1.55). Genes: kdsA (N792_05580, A0A0A0EQU9)
  D-arabinose 5-phosphate + phosphoenolpyruvate + H2O = 3-deoxy-alpha-D-manno-2-octulosonate-8-phosphate + phosphate [RHEA:14053]

Pathway: 3-deoxy-D-manno-octulosonate biosynthesis (carbohydrate biosynthesis) in Lysobacter concretionis Ko07 = DSM 16239.
